Organism: Leptospira ilyithenensis. Proteins placed by automatic annotation (unreviewed entries).

Other members. Genes: EHS11_03575 (A0A4R9LVJ9)

Pathway: osmoregulated periplasmic glucan (OPG) biosynthesis (glycan metabolism) in Leptospira ilyithenensis.
